Glyoxylate cycle in Thermus thermamylovorans

Class: Carbohydrate metabolism. Proteins placed by automatic annotation (unreviewed entries).

Sub-pathway: (S)-malate from isocitrate
Step 2 of 2: malate synthase (EC 2.3.3.9). Genes: ETP66_11490 (A0A4Q9AVF1)
  glyoxylate + acetyl-CoA + H2O = (S)-malate + CoA + H(+) [RHEA:18181]
